Organism: Daejeonella rubra. Proteins placed by automatic annotation (unreviewed entries).

Sub-pathway: phosphatidylethanolamine from CDP-diacylglycerol
Step 2 of 2: phosphatidylserine decarboxylase (EC 4.1.1.65). Genes: psd (SAMN05421813_108140, A0A1G9RSW5)
  a 1,2-diacyl-sn-glycero-3-phospho-L-serine + H(+) = a 1,2-diacyl-sn-glycero-3-phosphoethanolamine + CO2 [RHEA:20828]

Pathway: phosphatidylethanolamine biosynthesis (phospholipid metabolism) in Daejeonella rubra.
